Clusters of the STRING functional association network
Organism: Bremia lactucae

Proteasome core complex: CCR75_000235, CCR75_002048, CCR75_006510, CCR75_000443, CCR75_003358, CCR75_004208, CCR75_003573, CCR75_002234, CCR75_002930, CCR75_001243, CCR75_002071
Proteasome core complex, alpha-subunit complex, and Proteasome core complex, beta-subunit complex: CCR75_002048, CCR75_006510, CCR75_000443, CCR75_004208, CCR75_003573, CCR75_002234
Proteasome core complex, beta-subunit complex: CCR75_000235, CCR75_003358, CCR75_002930, CCR75_001243, CCR75_002071
FGGY family of carbohydrate kinases, C-terminal domain, and Water transport: CCR75_000813, CCR75_008355, CCR75_008640, CCR75_001254, CCR75_000582
Mixed, incl. Hedgehog ligand biogenesis, and Domain present in ubiquitin-regulatory proteins: CCR75_000248, CCR75_005129, CCR75_001842, CCR75_009431, CCR75_004832, CCR75_001598, CCR75_002165, CCR75_004816, CCR75_006549, CCR75_003232, CCR75_004577, CCR75_007960, CCR75_005675, CCR75_002256, CCR75_003197, CCR75_005175, CCR75_000841, CCR75_004395, CCR75_006297, CCR75_009709, CCR75_005536, CCR75_001232, CCR75_002931, CCR75_001202, CCR75_005136, CCR75_000374, CCR75_001793, CCR75_008967, CCR75_000010, CCR75_007117
Mixed, incl. Hedgehog ligand biogenesis, and Der1-like family: CCR75_000248, CCR75_005129, CCR75_002165, CCR75_003232, CCR75_004577, CCR75_007960, CCR75_005675, CCR75_005175, CCR75_000841, CCR75_006297, CCR75_009709, CCR75_005536, CCR75_002931, CCR75_001202, CCR75_005136, CCR75_001793, CCR75_000010
Mixed, incl. Sel1-like repeats., and Cellular response to unfolded protein: CCR75_005129, CCR75_002165, CCR75_003232, CCR75_005175, CCR75_000841, CCR75_006297, CCR75_009709, CCR75_005536, CCR75_002931, CCR75_001202, CCR75_005136
Cellular response to unfolded protein, and UAS: CCR75_003232, CCR75_005175, CCR75_006297, CCR75_001202, CCR75_005136
Mixed, incl. VCP-NPL4-UFD1 AAA ATPase complex, and Ovarian tumor domain proteases: CCR75_001842, CCR75_009431, CCR75_004832, CCR75_001598, CCR75_004816, CCR75_006549, CCR75_002256, CCR75_003197, CCR75_001232, CCR75_008967, CCR75_007117
Mixed, incl. VCP-NPL4-UFD1 AAA ATPase complex, and UAS: CCR75_001842, CCR75_004832, CCR75_002256, CCR75_003197, CCR75_008967, CCR75_007117
Mixed, incl. Ubiquitin-conjugating enzyme E2, catalytic domain homologues, and Topoisomerase: CCR75_000210, CCR75_008560, CCR75_000706, CCR75_007224, CCR75_000705, CCR75_000268, CCR75_006274, CCR75_003898, CCR75_009629, CCR75_001585, CCR75_005951, CCR75_006926, CCR75_001586, CCR75_008505, CCR75_004506, CCR75_009195, CCR75_004156, CCR75_001400, CCR75_004313, CCR75_002855, CCR75_007255, CCR75_005831, CCR75_007257, CCR75_004157, CCR75_005180, CCR75_002203, CCR75_005484, CCR75_002915, CCR75_008948, CCR75_005093, CCR75_001004, CCR75_003686, CCR75_006388, CCR75_008296, CCR75_004004, CCR75_008303, CCR75_008048, CCR75_001987, CCR75_004733
Mixed, incl. Ubiquitin-conjugating enzyme E2, catalytic domain homologues, and Putative zinc finger in N-recognin (UBR box): CCR75_008560, CCR75_000706, CCR75_007224, CCR75_000705, CCR75_000268, CCR75_006274, CCR75_003898, CCR75_009629, CCR75_005951, CCR75_001586, CCR75_008505, CCR75_004506, CCR75_004156, CCR75_001400, CCR75_004313, CCR75_002855, CCR75_007255, CCR75_005831, CCR75_007257, CCR75_004157, CCR75_005180, CCR75_005484, CCR75_002915, CCR75_008948, CCR75_005093, CCR75_001004, CCR75_006388, CCR75_008296, CCR75_004004, CCR75_008303, CCR75_008048, CCR75_001987, CCR75_004733
Mixed, incl. Ubiquitin conjugating enzyme activity, and Putative zinc finger in N-recognin (UBR box): CCR75_008560, CCR75_000706, CCR75_007224, CCR75_000705, CCR75_000268, CCR75_006274, CCR75_003898, CCR75_009629, CCR75_005951, CCR75_004506, CCR75_004156, CCR75_001400, CCR75_004313, CCR75_002855, CCR75_007255, CCR75_007257, CCR75_004157, CCR75_005180, CCR75_005484, CCR75_002915, CCR75_005093, CCR75_001004, CCR75_008296, CCR75_004004, CCR75_008303, CCR75_008048, CCR75_001987, CCR75_004733
Mixed, incl. Ubiquitin-conjugating enzyme E2, catalytic domain homologues, and Ubiquitin activating enzyme activity: CCR75_007224, CCR75_000705, CCR75_000268, CCR75_006274, CCR75_003898, CCR75_005951, CCR75_004156, CCR75_001400, CCR75_004313, CCR75_007257, CCR75_004157, CCR75_005180, CCR75_005484, CCR75_002915, CCR75_005093, CCR75_001004, CCR75_008296, CCR75_008303, CCR75_008048, CCR75_001987, CCR75_004733
Ubiquitin-conjugating enzyme E2, catalytic domain homologues, and Ubiquitin activating enzyme activity: CCR75_006274, CCR75_003898, CCR75_005951, CCR75_004156, CCR75_004157, CCR75_005180, CCR75_005484, CCR75_008296, CCR75_008303, CCR75_001987, CCR75_004733
Ubiquitin activating enzyme activity, and Synthesis of active ubiquitin: roles of E1 and E2 enzymes: CCR75_003898, CCR75_005951, CCR75_005180, CCR75_005484, CCR75_004733
HULC complex, and Ubiquitin conjugating enzyme activity: CCR75_007224, CCR75_000268, CCR75_004313, CCR75_005093, CCR75_001004, CCR75_008048
Mixed, incl. FHA domain, and Protein K63-linked ubiquitination: CCR75_001586, CCR75_008505, CCR75_005831, CCR75_008948, CCR75_006388
Topoisomerase, and SUMOylation of transcription factors: CCR75_000210, CCR75_001585, CCR75_006926, CCR75_009195, CCR75_002203
Mixed, incl. Ubiquitin homologues, and Domain Homologous to E6-AP Carboxyl Terminus with: CCR75_002459, CCR75_000241, CCR75_004017, CCR75_008794, CCR75_003911, CCR75_001357, CCR75_006243, CCR75_005617, CCR75_004843, CCR75_005335, CCR75_005327, CCR75_009647, CCR75_006012, CCR75_003241, CCR75_004487, CCR75_003240, CCR75_006809, CCR75_005557, CCR75_005879, CCR75_009342, CCR75_000920, CCR75_002264, CCR75_008613, CCR75_001625, CCR75_006421, CCR75_001646, CCR75_009749, CCR75_002787, CCR75_006331, CCR75_002687, CCR75_003397, CCR75_001249, CCR75_000526, CCR75_004307
Mixed, incl. Ubiquitin homologues, and Domain Homologous to E6-AP Carboxyl Terminus with: CCR75_002459, CCR75_000241, CCR75_004017, CCR75_008794, CCR75_003911, CCR75_001357, CCR75_006243, CCR75_005617, CCR75_005335, CCR75_003241, CCR75_004487, CCR75_003240, CCR75_006809, CCR75_005557, CCR75_005879, CCR75_009342, CCR75_000920, CCR75_002264, CCR75_008613, CCR75_001625, CCR75_006421, CCR75_001646, CCR75_009749, CCR75_002687, CCR75_003397, CCR75_001249, CCR75_000526, CCR75_004307
Mixed, incl. Ubiquitin homologues, and Domain Homologous to E6-AP Carboxyl Terminus with: CCR75_000241, CCR75_004017, CCR75_008794, CCR75_003911, CCR75_001357, CCR75_005617, CCR75_005335, CCR75_003241, CCR75_004487, CCR75_003240, CCR75_005557, CCR75_009342, CCR75_000920, CCR75_002264, CCR75_008613, CCR75_001625, CCR75_006421, CCR75_001646, CCR75_002687, CCR75_001249, CCR75_000526, CCR75_004307
Mixed, incl. Ubiquitin homologues, and Ig-like domain from next to BRCA1 gene: CCR75_000241, CCR75_004017, CCR75_003911, CCR75_001357, CCR75_005617, CCR75_005335, CCR75_003241, CCR75_003240, CCR75_005557, CCR75_000920, CCR75_002264, CCR75_001625, CCR75_001646, CCR75_002687, CCR75_001249, CCR75_000526, CCR75_004307
Mixed, incl. Ubiquitin homologues, and Ig-like domain from next to BRCA1 gene: CCR75_000241, CCR75_004017, CCR75_003911, CCR75_001357, CCR75_005335, CCR75_000920, CCR75_002264, CCR75_001625, CCR75_001646, CCR75_002687, CCR75_000526, CCR75_004307
Mixed, incl. Regulation of PTEN localization, and Ig-like domain from next to BRCA1 gene: CCR75_000241, CCR75_001357, CCR75_005335, CCR75_001625, CCR75_001646, CCR75_000526
Zn-finger in ubiquitin-hydrolases and other protein, and Ubiquitin homologues: CCR75_005617, CCR75_003241, CCR75_003240, CCR75_005557, CCR75_001249
Neddylation, and DNA photolyase: CCR75_000598, CCR75_006654, CCR75_008851, CCR75_000623, CCR75_002998, CCR75_000697, CCR75_005901, CCR75_004055, CCR75_003008, CCR75_001338, CCR75_006895, CCR75_001722, CCR75_006536, CCR75_008467, CCR75_001584, CCR75_008241, CCR75_004153, CCR75_005323, CCR75_003233, CCR75_000084, CCR75_005561, CCR75_006740, CCR75_005830, CCR75_000327, CCR75_009640, CCR75_000460, CCR75_005169, CCR75_003181, CCR75_004918, CCR75_002543, CCR75_005489, CCR75_005095, CCR75_002802, CCR75_004648, CCR75_009766, CCR75_004879, CCR75_003151, CCR75_001081, CCR75_003879, CCR75_003427, CCR75_003412, CCR75_007785, CCR75_003679, CCR75_000741, CCR75_003019, CCR75_002331, CCR75_003304, CCR75_009395, CCR75_001185, CCR75_007409, CCR75_009443
Neddylation, and Broad-Complex, Tramtrack and Bric a brac: CCR75_000598, CCR75_006654, CCR75_008851, CCR75_000623, CCR75_002998, CCR75_005901, CCR75_004055, CCR75_003008, CCR75_001338, CCR75_006895, CCR75_001722, CCR75_006536, CCR75_008467, CCR75_001584, CCR75_008241, CCR75_004153, CCR75_003233, CCR75_005561, CCR75_006740, CCR75_005830, CCR75_000327, CCR75_009640, CCR75_000460, CCR75_003181, CCR75_004918, CCR75_002543, CCR75_005489, CCR75_005095, CCR75_002802, CCR75_004648, CCR75_009766, CCR75_004879, CCR75_003151, CCR75_001081, CCR75_003427, CCR75_003412, CCR75_007785, CCR75_003679, CCR75_000741, CCR75_003019, CCR75_002331, CCR75_003304, CCR75_009395, CCR75_001185, CCR75_007409
Neddylation: CCR75_000598, CCR75_008851, CCR75_002998, CCR75_005901, CCR75_003008, CCR75_001338, CCR75_006895, CCR75_001722, CCR75_006536, CCR75_008467, CCR75_001584, CCR75_008241, CCR75_004153, CCR75_003233, CCR75_005561, CCR75_006740, CCR75_000327, CCR75_002543, CCR75_005489, CCR75_005095, CCR75_002802, CCR75_004648, CCR75_009766, CCR75_004879, CCR75_003151, CCR75_001081, CCR75_003427, CCR75_003412, CCR75_007785, CCR75_000741, CCR75_002331, CCR75_003304, CCR75_009395, CCR75_001185, CCR75_007409
COP9 signalosome, and Cul4-RING E3 ubiquitin ligase complex: CCR75_000598, CCR75_008851, CCR75_005901, CCR75_003008, CCR75_001338, CCR75_001722, CCR75_008241, CCR75_002543, CCR75_009766, CCR75_004879, CCR75_003427, CCR75_007785, CCR75_000741, CCR75_003304, CCR75_009395, CCR75_001185, CCR75_007409
COP9 signalosome, and Elongin complex: CCR75_000598, CCR75_008851, CCR75_005901, CCR75_003008, CCR75_001338, CCR75_008241, CCR75_002543, CCR75_009766, CCR75_003427, CCR75_003304, CCR75_009395, CCR75_007409
COP9 signalosome: CCR75_000598, CCR75_008851, CCR75_001338, CCR75_008241, CCR75_009766, CCR75_003304
Protein neddylation, and SCF-dependent proteasomal ubiquitin-dependent protein catabolic process: CCR75_002998, CCR75_006895, CCR75_006536, CCR75_008467, CCR75_004153, CCR75_003233, CCR75_005561, CCR75_006740, CCR75_000327, CCR75_005489, CCR75_005095, CCR75_002802, CCR75_004648, CCR75_003151, CCR75_001081, CCR75_003412
Protein neddylation: CCR75_002998, CCR75_006536, CCR75_008467, CCR75_000327, CCR75_004648
SCF-dependent proteasomal ubiquitin-dependent protein catabolic process, and Cullin: CCR75_005561, CCR75_005489, CCR75_005095, CCR75_002802, CCR75_001081
SCF ubiquitin ligase complex, and Response to cytokine: CCR75_006654, CCR75_009640, CCR75_000460, CCR75_004918, CCR75_003019
DNA photolyase, and Leucine-rich repeats, outliers: CCR75_000697, CCR75_005323, CCR75_000084, CCR75_005169, CCR75_009443
Anaphase-promoting complex, and Cell cycle phase transition: CCR75_002468, CCR75_000974, CCR75_007223, CCR75_001307, CCR75_001552, CCR75_007755, CCR75_006515, CCR75_006534, CCR75_002054, CCR75_000843, CCR75_009459, CCR75_007089, CCR75_006925, CCR75_006218, CCR75_007440, CCR75_008964, CCR75_007478, CCR75_007889, CCR75_005112, CCR75_003478, CCR75_009283, CCR75_006246, CCR75_002261, CCR75_007043, CCR75_001658, CCR75_005107, CCR75_000823, CCR75_009036, CCR75_005608, CCR75_003176, CCR75_000742, CCR75_004002, CCR75_008942, CCR75_002405, CCR75_002406, CCR75_007998, CCR75_004008, CCR75_001452, CCR75_003053
Anaphase-promoting complex, and Cell cycle phase transition: CCR75_002468, CCR75_007223, CCR75_001307, CCR75_001552, CCR75_007755, CCR75_006515, CCR75_006534, CCR75_002054, CCR75_000843, CCR75_009459, CCR75_007089, CCR75_006218, CCR75_007440, CCR75_008964, CCR75_007478, CCR75_007889, CCR75_005112, CCR75_003478, CCR75_009283, CCR75_002261, CCR75_007043, CCR75_001658, CCR75_005107, CCR75_000823, CCR75_005608, CCR75_003176, CCR75_000742, CCR75_004002, CCR75_008942, CCR75_002405, CCR75_002406, CCR75_007998, CCR75_004008, CCR75_003053
Anaphase-promoting complex, and Cell cycle phase transition: CCR75_002468, CCR75_001552, CCR75_007755, CCR75_006515, CCR75_002054, CCR75_000843, CCR75_009459, CCR75_007089, CCR75_006218, CCR75_007440, CCR75_007478, CCR75_005112, CCR75_009283, CCR75_002261, CCR75_007043, CCR75_005107, CCR75_005608, CCR75_003176, CCR75_000742, CCR75_004002, CCR75_008942, CCR75_002405, CCR75_002406, CCR75_007998, CCR75_004008, CCR75_003053
